MapMan bin: Solute transport > carrier-mediated transport > MFS superfamily > DHA-1 family > metal chelator transporter (TCR)
Species: Zostera marina
Database: MapMan bin assignment (PLAZA 5.0)
Identifier: 24.2.2.2.2
Parent bin: Solute transport > carrier-mediated transport > MFS superfamily > DHA-1 family

Genes assigned to this bin (2):
- Zosma01g20000
- Zosma06g18000
